Carbohydrate-active enzymes of one genome, by CAZy family (locus or protein name [GenBank protein]).
Glycoside Hydrolases (GH) in 56 proteins; GlycosylTransferases (GT) in 62 proteins; Carbohydrate Esterases (CE) in 3 proteins; Carbohydrate-Binding Modules (CBM) in 6 proteins

GH1
  G6L41_021055 [WCK16077.1]
GH2
  G6L41_010995 [WCK12770.1]
  G6L41_005710 [WCK14350.1]
GH3
  G6L41_006530 (NagZ) [WCK14504.1]
GH4
  G6L41_021910 [WCK16237.1]
  G6L41_021885 [WCK16232.1]
GH8
  G6L41_015535 [WCK15048.1]
GH10
  G6L41_009860 (UppI) [WCK12561.1]
GH13
  G6L41_009520 [WCK12498.1]
  G6L41_027420 (fragment) [WCK17426.1]
  G6L41_001125 [WCK13503.1]
  G6L41_018550 (AmyA) [WCK15613.1]
GH15
  G6L41_014095 [WCK14774.1]
GH16
  G6L41_019290 [WCK15750.1]
  G6L41_016770 [WCK15282.1]
GH19
  G6L41_002850 [WCK14592.1]
  G6L41_008600 [WCK12328.1]
GH20
  G6L41_011100 [WCK12790.1]
GH23
  G6L41_026440 [WCK17241.1]
  G6L41_008375 [WCK12284.1]
  G6L41_025740 [WCK16939.1]
  G6L41_014455 [WCK16402.1]
  G6L41_008350 [WCK12280.1]
  G6L41_025255 [WCK17046.1]
  G6L41_026420 [WCK17237.1]
  G6L41_025235 [WCK17042.1]
  G6L41_003280 [WCK13907.1]
GH24
  G6L41_017320 [WCK15386.1]
GH25
  G6L41_008390 [WCK12287.1]
  G6L41_013360 [WCK13214.1]
GH26
  G6L41_015560 [WCK15053.1]
GH28
  G6L41_014670 [WCK14881.1]
  G6L41_021420 [WCK16146.1]
GH31
  G6L41_015430 [WCK15027.1]
GH32
  G6L41_002800 [WCK13820.1]
GH33
  G6L41_018255 [WCK15559.1]
GH51
  G6L41_014535 [WCK14855.1]
GH102
  G6L41_012310 [WCK13021.1]
GH103
  G6L41_012700 [WCK13090.1]
  G6L41_017955 [WCK15506.1]
  G6L41_008395 [WCK12288.1]
  G6L41_010460 [WCK12675.1]
GH105
  G6L41_021425 [WCK16147.1]
  G6L41_014665 [WCK14880.1]
GH140
  G6L41_013935 [WCK14743.1]
GH144
  G6L41_005430 (fragment) [WCK14620.1]
GH154
  G6L41_014555 [WCK14859.1]
GHnc
  G6L41_001015 [WCK13481.1]
  G6L41_027130 [WCK17378.1]
  G6L41_014025 [WCK14761.1]
  G6L41_016715 [WCK15274.1]
  G6L41_010250 [WCK12636.1]
GT1
  G6L41_011070 [WCK12784.1]
  G6L41_011080 [WCK12786.1]
GT2
  G6L41_021510 [WCK16162.1]
  G6L41_022365 [WCK16323.1]
  G6L41_000555 [WCK13396.1]
  G6L41_015570 [WCK15055.1]
  G6L41_019270 [WCK15746.1]
  G6L41_019305 [WCK15753.1]
  G6L41_024500 [WCK16570.1]
  G6L41_022425 [WCK16333.1]
  G6L41_015545 (BcsA) [WCK15050.1]
  G6L41_019315 [WCK15755.1]
  G6L41_019280 [WCK15748.1]
  G6L41_022320 [WCK16314.1]
  G6L41_009160 [WCK14653.1]
  G6L41_019275 [WCK15747.1]
  G6L41_013955 [WCK14747.1]
  G6L41_009870 (UppJ) [WCK12563.1]
  G6L41_021505 [WCK16161.1]
  G6L41_009865 (UppH) [WCK12562.1]
  G6L41_021530 [WCK16166.1]
GT2+GT4
  G6L41_021525 [WCK16165.1]
GT4
  G6L41_016710 [WCK15273.1]
  G6L41_022420 [WCK16332.1]
  G6L41_004300 (UppD) [WCK14097.1]
  G6L41_016745 [WCK15279.1]
  G6L41_009530 [WCK12499.1]
  G6L41_013910 [WCK14739.1]
  G6L41_011035 [WCK12778.1]
  G6L41_015360 [WCK15014.1]
  G6L41_016740 [WCK15278.1]
  G6L41_013905 [WCK14738.1]
  G6L41_008990 [WCK12402.1]
  G6L41_001435 [WCK13560.1]
  G6L41_011075 [WCK12785.1]
  G6L41_013940 [WCK14744.1]
  G6L41_013900 [WCK14737.1]
  G6L41_016750 [WCK15280.1]
GT5
  G6L41_019390 (GlgA) [WCK15770.1]
GT19
  G6L41_005030 (LpxB) [WCK14226.1]
GT21
  G6L41_007025 [WCK12032.1]
GT25
  G6L41_008105 [WCK12235.1]
  G6L41_006990 [WCK14585.1]
GT26
  G6L41_009880 (UppL) [WCK12565.1]
GT28
  G6L41_008285 (MurG) [WCK12268.1]
GT30
  G6L41_001610 (WaaA) [WCK13595.1]
GT35
  G6L41_019405 [WCK15773.1]
GT51
  G6L41_002760 [WCK13813.1]
  G6L41_017205 (PbpC) [WCK15364.1]
  G6L41_011710 (MtgA) [WCK12909.1]
  G6L41_012760 [WCK13101.1]
  G6L41_004795 [WCK14186.1]
GT84+GH189+GH94
  G6L41_011755 [WCK12918.1]
GT99
  G6L41_008605 [WCK12329.1]
GT119
  G6L41_008290 (FtsW) [WCK12269.1]
GT121
  G6L41_009845 (UppW) [WCK12559.1]
  G6L41_000570 (UppY) [WCK13398.1]
GTnc
  G6L41_001740 [WCK13620.1]
  G6L41_001090 (fragment) [WCK13496.1]
  G6L41_022360 [WCK16322.1]
  G6L41_019285 [WCK15749.1]
CE4
  G6L41_009680 (PuuE) [WCK12527.1]
CE9
  G6L41_011155 (NagA) [WCK12801.1]
CE11
  G6L41_008240 (LpxC) [WCK12261.1]
CBM48+GH13
  G6L41_019380 (GlgX) [WCK15768.1]
  G6L41_019400 (GlgB) [WCK15772.1]
CBM50
  G6L41_003485 [WCK13948.1]
  G6L41_017915 [WCK15500.1]
  G6L41_012445 (LysM) [WCK13047.1]
CBM50+CBM50
  G6L41_006485 [WCK14495.1]

Together, these records describe Agrobacterium fabacearum K224.